Regulon: Pbr028309.1 targets
Species: Pyrus bretschneideri
Database: PlantRegMap
Method: promoter motif matches that lie in conserved elements or pass the FunTFBS conservation filter

Targets with a motif in a conserved element (3):
Pbr004083.1, Pbr032709.1, Pbr036138.1
